# Biosynthesis of siderophore group nonribosomal peptides - Pseudoalteromonas maricaloris DSM 15914
KEGG pathway pmaz01053
Organism: Pseudoalteromonas maricaloris DSM 15914 (Prokaryotes > Bacteria > other Gammaproteobacteria > Pseudoalteromonas)
Genes are placed on KEGG's reference pathway by orthology. The organism may not use every step.
Class: Metabolism > Metabolism of terpenoids and polyketides

## Reactions
Chorismate <=> Isochorismate (R01717, EC 5.4.4.2). Catalysed by isochorismate synthase: R5H13_00790.
Isochorismate => (2S,3S)-2,3-Dihydro-2,3-dihydroxybenzoate. Isochorismate + H2O <=> (2S,3S)-2,3-Dihydro-2,3-dihydroxybenzoate + Pyruvate (R03037, EC 3.3.2.1). Catalysed by bifunctional isochorismate lyase / aryl carrier protein: R5H13_00745.
(2S,3S)-2,3-Dihydro-2,3-dihydroxybenzoate => 2,3-Dihydroxybenzoate. (2S,3S)-2,3-Dihydro-2,3-dihydroxybenzoate + NAD+ <=> 2,3-Dihydroxybenzoate + NADH + H+ (R01505, EC 1.3.1.28). Catalysed by 2,3-dihydro-2,3-dihydroxybenzoate dehydrogenase: dhbA (R5H13_00760).
2,3-Dihydroxybenzoate => Enterochelin. 6 ATP + 3 2,3-Dihydroxybenzoate + 3 L-Serine <=> Enterochelin + 6 AMP + 6 Diphosphate (R07644, EC 6.3.2.14). Catalysed by bifunctional isochorismate lyase / aryl carrier protein: R5H13_00745; enterobactin synthetase component D / holo-[acyl-carrier protein] synthase: R5H13_01405; 2,3-dihydroxybenzoate---[aryl-carrier protein] ligase: R5H13_00740.

## Other genes on the map
R5H13_18995: non-ribosomal peptide synthetase [K04780; EC 6.2.1.66]
R5H13_00750: non-ribosomal peptide synthetase [K15653]
R5H13_00765: aminotransferase class III-fold pyridoxal phosphate-dependent enzyme [K15681]
R5H13_09260: Gfo/Idh/MocA family oxidoreductase [K12241]
